Cell Envelope Biosynthesis in Siansivirga zeaxanthinifaciens CC SAMT 1
Subsystem of EMBL GEMs Siansivirga zeaxanthinifaciens CC SAMT 1, a genome-scale metabolic model of Siansivirga zeaxanthinifaciens CC SAMT 1. It holds 118 reactions and 30 genes.
The model file names no subsystems; reactions are grouped by the subsystem or pathway that their identifiers have in BiGG, VMH, KEGG or MetaCyc, so a group may be only a fragment of its pathway.

1. 3-oxoacyl-[acyl-carrier-protein] reductase (n-C4:0) (3OAR40), EC 1.1.1.100
   Acetoacetyl-ACP + H+ + NADPH ⇌ (3R)-3-Hydroxyacyl-[acyl-carrier protein] + NADP+  (cytosol)
   Genes: WP_044638706.1 or WP_044638980.1 or WP_044639166.1

2. 3-hydroxyacyl-[acyl-carrier-protein] dehydratase (n-C4:0) (3HAD40), EC 4.2.1.58
   (3R)-3-Hydroxyacyl-[acyl-carrier protein] → But-2-enoyl-[acyl-carrier protein] + H2O  (cytosol)

3. Enoyl-[acyl-carrier-protein] reductase (NADH) (n-C4:0) (EAR40x), EC 2.3.1.-
   But-2-enoyl-[acyl-carrier protein] + H+ + NADH → Butyryl-ACP (n-C4:0ACP) + NAD+  (cytosol)
   Genes: WP_044638753.1 or WP_044639273.1

4. 3-oxoacyl-[acyl-carrier-protein] synthase (n-C6:0) (3OAS60), EC 2.3.1.86
   Butyryl-ACP (n-C4:0ACP) + H+ + Malonyl-[acyl-carrier protein] → 3-Oxohexanoyl-[acyl-carrier protein] + Acyl carrier protein + CO2  (cytosol)
   Genes: WP_044637747.1 or WP_044637778.1

5. 3-oxoacyl-[acyl-carrier-protein] reductase (n-C6:0) (3OAR60), EC 2.3.1.86
   3-Oxohexanoyl-[acyl-carrier protein] + H+ + NADPH ⇌ (R)-3-Hydroxyhexanoyl-[acyl-carrier protein] + NADP+  (cytosol)
   Genes: WP_044638706.1 or WP_044638980.1 or WP_044639166.1

6. 3-hydroxyacyl-[acyl-carrier-protein] dehydratase (n-C6:0) (3HAD60), EC 4.2.1.59
   (R)-3-Hydroxyhexanoyl-[acyl-carrier protein] → H2O + Trans-Hex-2-enoyl-[acyl-carrier protein]  (cytosol)

7. Enoyl-[acyl-carrier-protein] reductase (NADH) (n-C6:0) (EAR60x), EC 2.3.1.-
   H+ + NADH + Trans-Hex-2-enoyl-[acyl-carrier protein] → Hexanoyl-ACP (n-C6:0ACP) + NAD+  (cytosol)
   Genes: WP_044638753.1 or WP_044639273.1

8. 3-oxoacyl-[acyl-carrier-protein] synthase (n-C8:0) (3OAS80), EC 2.3.1.86
   H+ + Hexanoyl-ACP (n-C6:0ACP) + Malonyl-[acyl-carrier protein] → 3-Oxooctanoyl-[acyl-carrier protein] + Acyl carrier protein + CO2  (cytosol)
   Genes: WP_044637747.1 or WP_044637778.1

9. 3-oxoacyl-[acyl-carrier-protein] reductase (n-C8:0) (3OAR80), EC 2.3.1.86
   3-Oxooctanoyl-[acyl-carrier protein] + H+ + NADPH ⇌ (R)-3-Hydroxyoctanoyl-[acyl-carrier protein] + NADP+  (cytosol)
   Genes: WP_044638706.1 or WP_044638980.1 or WP_044639166.1

10. 3-hydroxyacyl-[acyl-carrier-protein] dehydratase (n-C8:0) (3HAD80), EC 4.2.1.59
   (R)-3-Hydroxyoctanoyl-[acyl-carrier protein] → H2O + Trans-Oct-2-enoyl-[acyl-carrier protein]  (cytosol)

11. Enoyl-[acyl-carrier-protein] reductase (NADH) (n-C8:0) (EAR80x), EC 2.3.1.-
   H+ + NADH + Trans-Oct-2-enoyl-[acyl-carrier protein] → NAD+ + Octanoyl-ACP (n-C8:0ACP)  (cytosol)
   Genes: WP_044638753.1 or WP_044639273.1

12. 3-oxoacyl-[acyl-carrier-protein] synthase (n-C10:0) (3OAS100), EC 2.3.1.86
   H+ + Malonyl-[acyl-carrier protein] + Octanoyl-ACP (n-C8:0ACP) → 3-Oxodecanoyl-[acyl-carrier protein] + Acyl carrier protein + CO2  (cytosol)
   Genes: WP_044637747.1 or WP_044637778.1

13. 3-oxoacyl-[acyl-carrier-protein] reductase (n-C10:0) (3OAR100), EC 2.3.1.86
   3-Oxodecanoyl-[acyl-carrier protein] + H+ + NADPH ⇌ (R)-3-Hydroxydecanoyl-[acyl-carrier protein] + NADP+  (cytosol)
   Genes: WP_044638706.1 or WP_044638980.1 or WP_044639166.1

14. 3-hydroxyacyl-[acyl-carrier-protein] dehydratase (n-C10:0) (3HAD100), EC 4.2.1.59
   (R)-3-Hydroxydecanoyl-[acyl-carrier protein] → H2O + Trans-Dec-2-enoyl-[acyl-carrier protein]  (cytosol)

15. Enoyl-[acyl-carrier-protein] reductase (NADH) (n-C10:0) (EAR100x), EC 2.3.1.-
   H+ + NADH + Trans-Dec-2-enoyl-[acyl-carrier protein] → Decanoyl-ACP (n-C10:0ACP) + NAD+  (cytosol)
   Genes: WP_044638753.1 or WP_044639273.1

16. 3-oxoacyl-[acyl-carrier-protein] synthase (n-C12:0) (3OAS120), EC 2.3.1.86
   Decanoyl-ACP (n-C10:0ACP) + H+ + Malonyl-[acyl-carrier protein] → 3-Oxododecanoyl-[acyl-carrier protein] + Acyl carrier protein + CO2  (cytosol)
   Genes: WP_044637747.1 or WP_044637778.1

17. 3-oxoacyl-[acyl-carrier-protein] reductase (n-C12:0) (3OAR120), EC 2.3.1.86
   3-Oxododecanoyl-[acyl-carrier protein] + H+ + NADPH ⇌ (R)-3-Hydroxydodecanoyl-[acyl-carrier protein] + NADP+  (cytosol)
   Genes: WP_044638706.1 or WP_044638980.1 or WP_044639166.1

18. 3-hydroxyacyl-[acyl-carrier-protein] dehydratase (n-C12:0) (3HAD120), EC 4.2.1.59
   (R)-3-Hydroxydodecanoyl-[acyl-carrier protein] → H2O + Trans-Dodec-2-enoyl-[acyl-carrier protein]  (cytosol)

19. Enoyl-[acyl-carrier-protein] reductase (NADH) (n-C12:0) (EAR120x), EC 2.3.1.-
   H+ + NADH + Trans-Dodec-2-enoyl-[acyl-carrier protein] → Dodecanoyl-ACP (n-C12:0ACP) + NAD+  (cytosol)
   Genes: WP_044638753.1 or WP_044639273.1

20. 3-oxoacyl-[acyl-carrier-protein] synthase (n-C14:0) (3OAS140), EC 2.3.1.86
   Dodecanoyl-ACP (n-C12:0ACP) + H+ + Malonyl-[acyl-carrier protein] → 3-Oxotetradecanoyl-[acyl-carrier protein] + Acyl carrier protein + CO2  (cytosol)
   Genes: WP_044637747.1 or WP_044637778.1

21. 3-oxoacyl-[acyl-carrier-protein] reductase (n-C14:0) (3OAR140), EC 2.3.1.86
   3-Oxotetradecanoyl-[acyl-carrier protein] + H+ + NADPH ⇌ (R)-3-Hydroxytetradecanoyl-[acyl-carrier protein] + NADP+  (cytosol)
   Genes: WP_044638706.1 or WP_044638980.1 or WP_044639166.1

22. 3-hydroxyacyl-[acyl-carrier-protein] dehydratase (n-C14:0) (3HAD140), EC 4.2.1.59
   (R)-3-Hydroxytetradecanoyl-[acyl-carrier protein] → H2O + Trans-Tetradec-2-enoyl-[acyl-carrier protein]  (cytosol)

23. Enoyl-[acyl-carrier-protein] reductase (NADH) (n-C14:0) (EAR140x), EC 2.3.1.-
   H+ + NADH + Trans-Tetradec-2-enoyl-[acyl-carrier protein] → Myristoyl-ACP (n-C14:0ACP) + NAD+  (cytosol)
   Genes: WP_044638753.1 or WP_044639273.1

24. 3-oxoacyl-[acyl-carrier-protein] synthase (n-C16:0) (3OAS160), EC 2.3.1.86
   H+ + Malonyl-[acyl-carrier protein] + Myristoyl-ACP (n-C14:0ACP) → 3-Oxohexadecanoyl-[acyl-carrier protein] + Acyl carrier protein + CO2  (cytosol)
   Genes: WP_044637747.1 or WP_044637778.1

25. 3-oxoacyl-[acyl-carrier-protein] reductase (n-C16:0) (3OAR160), EC 2.3.1.86
   3-Oxohexadecanoyl-[acyl-carrier protein] + H+ + NADPH ⇌ R-3-hydroxypalmitoyl-[acyl-carrier protein] + NADP+  (cytosol)
   Genes: WP_044638706.1 or WP_044638980.1 or WP_044639166.1

26. 3-hydroxyacyl-[acyl-carrier-protein] dehydratase (n-C16:0) (3HAD160), EC 4.2.1.59
   R-3-hydroxypalmitoyl-[acyl-carrier protein] → H2O + Trans-Hexadec-2-enoyl-[acyl-carrier protein]  (cytosol)

27. Enoyl-[acyl-carrier-protein] reductase (NADH) (n-C16:0) (EAR160x), EC 1.3.1.9
   H+ + NADH + Trans-Hexadec-2-enoyl-[acyl-carrier protein] → NAD+ + Palmitoyl-ACP (n-C16:0ACP)  (cytosol)
   Genes: WP_044638753.1 or WP_044639273.1

28. 3-oxoacyl-[acyl-carrier-protein] synthase (n-C18:0) (3OAS180), EC 2.3.1.41
   H+ + Malonyl-[acyl-carrier protein] + Palmitoyl-ACP (n-C16:0ACP) → 3-Oxooctadecanoyl-[acyl-carrier protein] + Acyl carrier protein + CO2  (cytosol)
   Genes: WP_044637747.1 or WP_044637778.1

29. 3-oxoacyl-[acyl-carrier-protein] reductase (n-C18:0) (3OAR180), EC 1.1.1.100
   3-Oxooctadecanoyl-[acyl-carrier protein] + H+ + NADPH ⇌ (R)-3-Hydroxyoctadecanoyl-[acyl-carrier protein] + NADP+  (cytosol)
   Genes: WP_044638706.1 or WP_044638980.1 or WP_044639166.1

30. 3-hydroxyacyl-[acyl-carrier-protein] dehydratase (n-C18:0) (3HAD180), EC 4.2.1.61
   (R)-3-Hydroxyoctadecanoyl-[acyl-carrier protein] → H2O + Trans-octadec-2-enoyl-[acyl-carrier protein]  (cytosol)

31. Enoyl-[acyl-carrier-protein] reductase (NADH) (n-C18:0) (EAR180x), EC 1.3.1.9
   H+ + NADH + Trans-octadec-2-enoyl-[acyl-carrier protein] → NAD+ + Octadecanoyl-ACP (n-C18:0ACP)  (cytosol)
   Genes: WP_044638753.1 or WP_044639273.1

32. Enoyl-[acyl-carrier-protein] reductase (NADPH) (n-C18:0) (EAR180y), EC 1.3.1.10
   H+ + NADPH + Trans-octadec-2-enoyl-[acyl-carrier protein] → NADP+ + Octadecanoyl-ACP (n-C18:0ACP)  (cytosol)
   Genes: WP_044639273.1

33. Acyl-[acyl-carrier-protein] synthetase (n-C14:0) (AACPS1), EC 6.2.1.20
   Acyl carrier protein + ATP + Tetradecanoate (n-C14:0) → AMP + Myristoyl-ACP (n-C14:0ACP) + Diphosphate  (cytosol)

34. Fatty-acyl-ACP hydrolase (FA140ACPHi), EC 3.1.2.14
   H2O + Myristoyl-ACP (n-C14:0ACP) → Acyl carrier protein + H+ + Tetradecanoate (n-C14:0)  (cytosol)
   Genes: WP_044639033.1

35. Acyl-[acyl-carrier-protein] synthetase  (n-C14:1) (AACPS2), EC 6.2.1.20
   Acyl carrier protein + ATP + Tetradecenoate (n-C14:1) → AMP + Diphosphate + Cis-tetradec-7-enoyl-[acyl-carrier protein] (n-C14:1)  (cytosol)

36. 3-oxoacyl-[acyl-carrier-protein] synthase (n-C16:1) (3OAS161), EC 2.3.1.41
   H+ + Malonyl-[acyl-carrier protein] + Cis-tetradec-7-enoyl-[acyl-carrier protein] (n-C14:1) → 3-oxo-cis-palm-9-eoyl-[acyl-carrier protein] + Acyl carrier protein + CO2  (cytosol)
   Genes: WP_044637747.1 or WP_044637778.1

37. 3-oxoacyl-[acyl-carrier-protein] reductase (n-C16:1) (3OAR161), EC 1.1.1.100
   3-oxo-cis-palm-9-eoyl-[acyl-carrier protein] + H+ + NADPH → (R)-3-hydroxy-cis-palm-9-eoyl-[acyl-carrier protein] + NADP+  (cytosol)
   Genes: WP_044638706.1 or WP_044638980.1 or WP_044639166.1

38. 3-hydroxyacyl-[acyl-carrier-protein] dehydratase (n-C16:1) (3HAD161), EC 4.2.1.61
   (R)-3-hydroxy-cis-palm-9-eoyl-[acyl-carrier protein] → H2O + Trans-3-cis-9-palmitoleoyl-[acyl-carrier protein]  (cytosol)

39. Enoyl-[acyl-carrier-protein] reductase (NADH) (n-C16:1) (EAR161x), EC 1.3.1.9
   H+ + NADH + Trans-3-cis-9-palmitoleoyl-[acyl-carrier protein] → Cis-hexadec-9-enoyl-[acyl-carrier protein] (n-C16:1) + NAD+  (cytosol)
   Genes: WP_044638753.1 or WP_044639273.1

40. 3-oxoacyl-[acyl-carrier-protein] synthase (n-C18:1) (3OAS181), EC 2.3.1.179
   H+ + Cis-hexadec-9-enoyl-[acyl-carrier protein] (n-C16:1) + Malonyl-[acyl-carrier protein] → 3-oxo-cis-vacc-11-enoyl-[acyl-carrier protein] + Acyl carrier protein + CO2  (cytosol)
   Genes: WP_044637747.1 or WP_044637778.1

41. 3-oxoacyl-[acyl-carrier-protein] reductase (n-C18:1) (3OAR181), EC 1.1.1.100
   3-oxo-cis-vacc-11-enoyl-[acyl-carrier protein] + H+ + NADPH → (R)-3-hydroxy-cis-vacc-11-enoyl-[acyl-carrier protein] + NADP+  (cytosol)
   Genes: WP_044638706.1 or WP_044638980.1 or WP_044639166.1

42. 3-hydroxyacyl-[acyl-carrier-protein] dehydratase (n-C18:1) (3HAD181), EC 4.2.1.61
   (R)-3-hydroxy-cis-vacc-11-enoyl-[acyl-carrier protein] → H2O + Trans-3-cis-11-vacceoyl-[acyl-carrier protein]  (cytosol)

43. Enoyl-[acyl-carrier-protein] reductase (NADH) (n-C18:1) (EAR181x), EC 1.3.1.9
   H+ + NADH + Trans-3-cis-11-vacceoyl-[acyl-carrier protein] → NAD+ + Cis-octadec-11-enoyl-[acyl-carrier protein] (n-C18:1)  (cytosol)
   Genes: WP_044638753.1 or WP_044639273.1

44. Enoyl-[acyl-carrier-protein] reductase (NADPH) (n-C18:1) (EAR181y), EC 1.3.1.10
   H+ + NADPH + Trans-3-cis-11-vacceoyl-[acyl-carrier protein] → NADP+ + Cis-octadec-11-enoyl-[acyl-carrier protein] (n-C18:1)  (cytosol)
   Genes: WP_044639273.1

45. Acyl-[acyl-carrier-protein] synthetase  (n-C16:1) (AACPS4)
   Acyl carrier protein + ATP + Hexadecenoate (n-C16:1) → AMP + Cis-hexadec-9-enoyl-[acyl-carrier protein] (n-C16:1) + Diphosphate  (cytosol)

46. Fatty-acyl-ACP hydrolase (FA161ACPHi), EC 3.1.2.14
   H2O + Cis-hexadec-9-enoyl-[acyl-carrier protein] (n-C16:1) → Acyl carrier protein + H+ + Hexadecenoate (n-C16:1)  (cytosol)
   Genes: WP_044639033.1

47. Acyl-[acyl-carrier-protein] synthetase  (n-C10:0) (AACPS8), EC 6.2.1.20
   Acyl carrier protein + ATP + Decanoate (n-C10:0) → AMP + Decanoyl-ACP (n-C10:0ACP) + Diphosphate  (cytosol)

48. Fatty-acyl-ACP hydrolase (FA100ACPHi), EC 3.1.2.21
   Decanoyl-ACP (n-C10:0ACP) + H2O → Acyl carrier protein + Decanoate (n-C10:0) + H+  (cytosol)
   Genes: WP_044639033.1

49. Enoyl-[acyl-carrier-protein] reductase (NADPH) (n-C16:1) (EAR161y), EC 1.3.1.10
   H+ + NADPH + Trans-3-cis-9-palmitoleoyl-[acyl-carrier protein] → Cis-hexadec-9-enoyl-[acyl-carrier protein] (n-C16:1) + NADP+  (cytosol)
   Genes: WP_044639273.1

50. Fatty-acyl-ACP hydrolase (FA141ACPHi), EC 3.1.2.14
   H2O + Cis-tetradec-7-enoyl-[acyl-carrier protein] (n-C14:1) → Acyl carrier protein + H+ + Tetradecenoate (n-C14:1)  (cytosol)
   Genes: WP_044639033.1

51. Fatty-acyl-ACP hydrolase (FA160ACPHi), EC 3.1.2.14
   H2O + Palmitoyl-ACP (n-C16:0ACP) → Acyl carrier protein + H+ + Hexadecanoate (n-C16:0)  (cytosol)
   Genes: WP_044639033.1

52. Enoyl-[acyl-carrier-protein] reductase (NADPH) (n-C16:0) (EAR160y), EC 1.3.1.10
   H+ + NADPH + Trans-Hexadec-2-enoyl-[acyl-carrier protein] → NADP+ + Palmitoyl-ACP (n-C16:0ACP)  (cytosol)
   Genes: WP_044639273.1

53. Enoyl-[acyl-carrier-protein] reductase (NADPH) (n-C14:0) (EAR140y), EC 2.3.1.86
   H+ + NADPH + Trans-Tetradec-2-enoyl-[acyl-carrier protein] → Myristoyl-ACP (n-C14:0ACP) + NADP+  (cytosol)
   Genes: WP_044639273.1

54. Fatty-acyl-ACP hydrolase (FA120ACPHi), EC 3.1.2.21
   Dodecanoyl-ACP (n-C12:0ACP) + H2O → Acyl carrier protein + Dodecanoate (n-C12:0) + H+  (cytosol)
   Genes: WP_044639033.1

55. Enoyl-[acyl-carrier-protein] reductase (NADPH) (n-C12:0) (EAR120y), EC 2.3.1.86
   H+ + NADPH + Trans-Dodec-2-enoyl-[acyl-carrier protein] → Dodecanoyl-ACP (n-C12:0ACP) + NADP+  (cytosol)
   Genes: WP_044639273.1

56. Enoyl-[acyl-carrier-protein] reductase (NADPH) (n-C10:0) (EAR100y), EC 2.3.1.86
   H+ + NADPH + Trans-Dec-2-enoyl-[acyl-carrier protein] → Decanoyl-ACP (n-C10:0ACP) + NADP+  (cytosol)
   Genes: WP_044639273.1

57. Trans-2-decenoyl-ACP isomerase (T2DECAI)
   Trans-Dec-2-enoyl-[acyl-carrier protein] ⇌ Cis-dec-3-enoyl-[acyl-carrier protein] (n-C10:1)  (cytosol)

58. 3-oxoacyl-[acyl-carrier-protein] synthase (n-C12:1) (3OAS121), EC 2.3.1.41
   Cis-dec-3-enoyl-[acyl-carrier protein] (n-C10:1) + H+ + Malonyl-[acyl-carrier protein] → 3-oxo-cis-dodec-5-enoyl-[acyl-carrier protein] + Acyl carrier protein + CO2  (cytosol)
   Genes: WP_044637747.1 or WP_044637778.1

59. 3-oxoacyl-[acyl-carrier-protein] reductase (n-C12:1) (3OAR121), EC 1.1.1.100
   3-oxo-cis-dodec-5-enoyl-[acyl-carrier protein] + H+ + NADPH → (R)-3-hydroxy-cis-dodec-5-enoyl-[acyl-carrier protein] + NADP+  (cytosol)
   Genes: WP_044638706.1 or WP_044638980.1 or WP_044639166.1

60. 3-hydroxyacyl-[acyl-carrier-protein] dehydratase (n-C12:1) (3HAD121), EC 4.2.1.61
   (R)-3-hydroxy-cis-dodec-5-enoyl-[acyl-carrier protein] → H2O + Trans-3-cis-5-dodecenoyl-[acyl-carrier protein]  (cytosol)

61. Enoyl-[acyl-carrier-protein] reductase (NADH) (n-C12:1) (EAR121x), EC 1.3.1.9
   H+ + NADH + Trans-3-cis-5-dodecenoyl-[acyl-carrier protein] → Cis-dodec-5-enoyl-[acyl-carrier protein] (n-C12:1) + NAD+  (cytosol)
   Genes: WP_044638753.1 or WP_044639273.1

62. 3-oxoacyl-[acyl-carrier-protein] synthase (n-C14:1) (3OAS141), EC 2.3.1.41
   Cis-dodec-5-enoyl-[acyl-carrier protein] (n-C12:1) + H+ + Malonyl-[acyl-carrier protein] → 3-oxo-cis-myristol-7-eoyl-[acyl-carrier protein] + Acyl carrier protein + CO2  (cytosol)
   Genes: WP_044637747.1 or WP_044637778.1

63. 3-oxoacyl-[acyl-carrier-protein] reductase (n-C14:1) (3OAR141), EC 1.1.1.100
   3-oxo-cis-myristol-7-eoyl-[acyl-carrier protein] + H+ + NADPH → (R)-3-hydroxy-cis-myristol-7-eoyl-[acyl-carrier protein] + NADP+  (cytosol)
   Genes: WP_044638706.1 or WP_044638980.1 or WP_044639166.1

64. 3-hydroxyacyl-[acyl-carrier-protein] dehydratase (n-C14:1) (3HAD141), EC 4.2.1.61
   (R)-3-hydroxy-cis-myristol-7-eoyl-[acyl-carrier protein] → H2O + Trans-3-cis-7-myristoleoyl-[acyl-carrier protein]  (cytosol)

65. Enoyl-[acyl-carrier-protein] reductase (NADH) (n-C14:1) (EAR141x), EC 1.3.1.9
   H+ + NADH + Trans-3-cis-7-myristoleoyl-[acyl-carrier protein] → NAD+ + Cis-tetradec-7-enoyl-[acyl-carrier protein] (n-C14:1)  (cytosol)
   Genes: WP_044638753.1 or WP_044639273.1

66. Enoyl-[acyl-carrier-protein] reductase (NADPH) (n-C14:1) (EAR141y), EC 1.3.1.10
   H+ + NADPH + Trans-3-cis-7-myristoleoyl-[acyl-carrier protein] → NADP+ + Cis-tetradec-7-enoyl-[acyl-carrier protein] (n-C14:1)  (cytosol)
   Genes: WP_044639273.1

67. Enoyl-[acyl-carrier-protein] reductase (NADPH) (n-C12:1) (EAR121y), EC 1.3.1.10
   H+ + NADPH + Trans-3-cis-5-dodecenoyl-[acyl-carrier protein] → Cis-dodec-5-enoyl-[acyl-carrier protein] (n-C12:1) + NADP+  (cytosol)
   Genes: WP_044639273.1

68. Fatty-acyl-ACP hydrolase (FA80ACPHi), EC 3.1.2.21
   H2O + Octanoyl-ACP (n-C8:0ACP) → Acyl carrier protein + H+ + Octanoate (n-C8:0)  (cytosol)
   Genes: WP_044639033.1

69. Enoyl-[acyl-carrier-protein] reductase (NADPH) (n-C8:0) (EAR80y), EC 2.3.1.86
   H+ + NADPH + Trans-Oct-2-enoyl-[acyl-carrier protein] → NADP+ + Octanoyl-ACP (n-C8:0ACP)  (cytosol)
   Genes: WP_044639273.1

70. Enoyl-[acyl-carrier-protein] reductase (NADPH) (n-C6:0) (EAR60y), EC 2.3.1.86
   H+ + NADPH + Trans-Hex-2-enoyl-[acyl-carrier protein] → Hexanoyl-ACP (n-C6:0ACP) + NADP+  (cytosol)
   Genes: WP_044639273.1

71. Enoyl-[acyl-carrier-protein] reductase (NADPH) (n-C4:0) (EAR40y), EC 2.3.1.86
   But-2-enoyl-[acyl-carrier protein] + H+ + NADPH → Butyryl-ACP (n-C4:0ACP) + NADP+  (cytosol)
   Genes: WP_044639273.1

72. D-alanine-D-alanine ligase (reversible) (ALAALAr), EC 6.3.2.4
   2 D-Alanine + ATP ⇌ ADP + D-Alanyl-D-alanine + H+ + Phosphate  (cytosol)
   Genes: WP_044637101.1

73. UDP-N-acetylmuramoyl-L-alanyl-D-glutamyl-meso-2,6-diaminopimeloyl-D-alanyl-D-alanine synthetase (UGMDDS), EC 6.3.2.10
   D-Alanyl-D-alanine + ATP + UDP-N-acetylmuramoyl-L-alanyl-D-gamma-glutamyl-meso-2,6-diaminopimelate → ADP + H+ + Phosphate + UDP-N-acetylmuramoyl-L-alanyl-D-glutamyl-meso-2,6-diaminopimeloyl-D-alanyl-D-alanine  (cytosol)
   Genes: WP_044637191.1

74. Phospho-N-acetylmuramoyl-pentapeptide-transferase (meso-2,6-diaminopimelate) (PAPPT3), EC 2.7.8.13
   Undecaprenyl phosphate + UDP-N-acetylmuramoyl-L-alanyl-D-glutamyl-meso-2,6-diaminopimeloyl-D-alanyl-D-alanine → Undecaprenyl-diphospho-N-acetylmuramoyl-L-alanyl-D-glutamyl-meso-2,6-diaminopimeloyl-D-alanyl-D-alanine + UMP  (cytosol)
   Genes: WP_044636964.1

75. UDP-N-acetylglucosamine-N-acetylmuramyl-(pentapeptide)pyrophosphoryl-undecaprenol N-acetylglucosamine transferase (UAGPT3), EC 2.4.1.227
   UDP-N-acetyl-D-glucosamine + Undecaprenyl-diphospho-N-acetylmuramoyl-L-alanyl-D-glutamyl-meso-2,6-diaminopimeloyl-D-alanyl-D-alanine → H+ + Undecaprenyl-diphospho-N-acetylmuramoyl-(N-acetylglucosamine)-L-ala-D-glu-meso-2,6-diaminopimeloyl-D-ala-D-ala + UDP  (cytosol)
   Genes: WP_044636961.1

76. Fatty-acid-CoA thioesterase (decanoate) (FACOAE100), EC 3.1.2.2
   Decanoyl-CoA (n-C10:0CoA) + H2O → CoA + Decanoate (n-C10:0) + H+  (cytosol)
   Genes: WP_044637249.1

77. Fatty-acid-CoA thioesterase (tetradecanoate) (FACOAE140), EC 3.1.2.2
   H2O + Tetradecanoyl-CoA (n-C14:0CoA) → CoA + H+ + Tetradecanoate (n-C14:0)  (cytosol)
   Genes: WP_044637249.1 or WP_044638206.1

78. Fatty-acid-CoA thioesterase (hexadecanoate) (FACOAE160), EC 3.1.2.22
   H2O + Palmitoyl-CoA (n-C16:0CoA) → CoA + H+ + Hexadecanoate (n-C16:0)  (cytosol)
   Genes: WP_044637249.1 or WP_044638206.1

79. Fatty-acid-CoA thioesterase (octadecenoate) (FACOAE181)
   H2O + Octadecenoyl-CoA (n-C18:1CoA) → CoA + H+ + Octadecenoate (n-C18:1)  (cytosol)
   Genes: WP_044637249.1

80. Fatty-acid-CoA thioesterase (hexanoate) (FACOAE60)
   H2O + Hexanoyl-CoA (n-C6:0CoA) → CoA + H+ + Hexanoate (n-C6:0)  (cytosol)
   Genes: WP_044637249.1

81. Fatty-acid-CoA thioesterase (octanoate) (FACOAE80)
   H2O + Octanoyl-CoA (n-C8:0CoA) → CoA + H+ + Octanoate (n-C8:0)  (cytosol)
   Genes: WP_044637249.1

82. Fatty-acid-CoA ligase (dodecanoate transport via vectoral Co-A coupling) (FACOAL120t2pp)
   ATP [cytosol] + CoA [cytosol] + Dodecanoate (n-C12:0) [periplasm] + H+ [periplasm] → AMP [cytosol] + Dodecanoyl-CoA (n-C12:0CoA) [cytosol] + H+ [cytosol] + Diphosphate [cytosol]

83. Fatty-acid-CoA thioesterase (dodecanoate) (FACOAE120), EC 3.1.2.2
   Dodecanoyl-CoA (n-C12:0CoA) + H2O → CoA + Dodecanoate (n-C12:0) + H+  (cytosol)
   Genes: WP_044637249.1

84. Fatty-acid-CoA ligase (tetradecenoate transport via vectoral Co-A coupling) (FACOAL141t2pp)
   ATP [cytosol] + CoA [cytosol] + H+ [periplasm] + Tetradecenoate (n-C14:1) [periplasm] → AMP [cytosol] + H+ [cytosol] + Diphosphate [cytosol] + Tetradecenoyl-CoA (n-C14:1CoA) [cytosol]

85. Fatty-acid-CoA thioesterase (tetradecenoate) (FACOAE141)
   H2O + Tetradecenoyl-CoA (n-C14:1CoA) → CoA + H+ + Tetradecenoate (n-C14:1)  (cytosol)
   Genes: WP_044637249.1

86. Fatty-acid-CoA ligase (hexadecenoate transport via vectoral Co-A coupling) (FACOAL161t2pp)
   ATP [cytosol] + CoA [cytosol] + H+ [periplasm] + Hexadecenoate (n-C16:1) [periplasm] → AMP [cytosol] + H+ [cytosol] + Hexadecenoyl-CoA (n-C16:1CoA) [cytosol] + Diphosphate [cytosol]

87. Fatty-acid-CoA thioesterase (hexadecenoate) (FACOAE161)
   H2O + Hexadecenoyl-CoA (n-C16:1CoA) → CoA + H+ + Hexadecenoate (n-C16:1)  (cytosol)
   Genes: WP_044637249.1 or WP_044638206.1

88. Fatty-acid-CoA ligase (octadecanoate transport via vectoral Co-A coupling) (FACOAL180t2pp)
   ATP [cytosol] + CoA [cytosol] + H+ [periplasm] + Octadecanoate (n-C18:0) [periplasm] → AMP [cytosol] + H+ [cytosol] + Diphosphate [cytosol] + Stearoyl-CoA (n-C18:0CoA) [cytosol]

89. Fatty-acid-CoA thioesterase (octadecanoate) (FACOAE180), EC 3.1.2.2
   H2O + Stearoyl-CoA (n-C18:0CoA) → CoA + H+ + Octadecanoate (n-C18:0)  (cytosol)
   Genes: WP_044637249.1

90. Glucosamine-1-phosphate N-acetyltransferase (G1PACT), EC 2.3.1.157
   Acetyl-CoA + D-Glucosamine 1-phosphate → N-Acetyl-D-glucosamine 1-phosphate + CoA + H+  (cytosol)
   Genes: WP_044637537.1

91. UDP-N-acetylglucosamine diphosphorylase (UAGDP), EC 2.7.7.23
   N-Acetyl-D-glucosamine 1-phosphate + H+ + UTP → Diphosphate + UDP-N-acetyl-D-glucosamine  (cytosol)
   Genes: WP_044637537.1

92. UDP-N-acetylglucosamine 1-carboxyvinyltransferase (UAGCVT), EC 2.5.1.7
   Phosphoenolpyruvate + UDP-N-acetyl-D-glucosamine → Phosphate + UDP-N-acetyl-3-O-(1-carboxyvinyl)-D-glucosamine  (cytosol)
   Genes: WP_044638608.1

93. UDP-N-acetylenolpyruvoylglucosamine reductase (UAPGR), EC 1.3.1.98
   H+ + NADPH + UDP-N-acetyl-3-O-(1-carboxyvinyl)-D-glucosamine → NADP+ + UDP-N-acetylmuramate  (cytosol)
   Genes: WP_044638385.1

94. UDP-N-acetylmuramoyl-L-alanine synthetase (UAMAS), EC 6.3.2.8
   L-Alanine + ATP + UDP-N-acetylmuramate → ADP + H+ + Phosphate + UDP-N-acetylmuramoyl-L-alanine  (cytosol)
   Genes: WP_044636960.1

95. UDP-N-acetylmuramoyl-L-alanyl-D-glutamate synthetase (UAMAGS), EC 6.3.2.9
   ATP + D-Glutamate + UDP-N-acetylmuramoyl-L-alanine → ADP + H+ + Phosphate + UDP-N-acetylmuramoyl-L-alanyl-D-glutamate  (cytosol)
   Genes: WP_044636963.1

96. UDP-N-acetylmuramoyl-L-alanyl-D-glutamyl-meso-2,6-diaminopimelate synthetase (UAAGDS), EC 6.3.2.13
   Meso-2,6-Diaminoheptanedioate + ATP + UDP-N-acetylmuramoyl-L-alanyl-D-glutamate → ADP + H+ + Phosphate + UDP-N-acetylmuramoyl-L-alanyl-D-gamma-glutamyl-meso-2,6-diaminopimelate  (cytosol)
   Genes: WP_044636965.1

97. Alpha-D-glucose cytidylyltransferase (G1PCTYT), EC 2.7.7.33
   CTP + D-Glucose 1-phosphate + H+ ⇌ Diphosphate + CDP-glucose  (cytosol)

98. CDP glucose 4 6 dehydratase (CDPGLC46DH), EC 4.2.1.45
   CDP-glucose → H2O + CDP-4-dehydro-6-deoxy-D-glucose  (cytosol)

99. CDP 4 dehydro 6 deoxyglucose reductase (CDP4D6DGLCRx)
   H+ + NADH + CDP-4-dehydro-6-deoxy-D-glucose → H2O + NAD+ + CDP-4-dehydro-3-6-dideoxy-D-glucose  (cytosol)

100. CDP abequose synthase (CDPABEQS)
   H+ + NADH + CDP-4-dehydro-3-6-dideoxy-D-glucose → NAD+ + CDP-abequose  (cytosol)

101. Abequosyl transferase (UDCPAT)
   CDP-abequose + Undecaprenyl diphosphate galactose-rhamnose-mannose → CDP + H+ + Undecaprenyl diphosphate galactose-rhamnose-mannose-abequose  (cytosol)

102. O-antigen Acetyl-Transferase (OACT)
   Acetyl-CoA + Undecaprenyl diphosphate galactose-rhamnose-mannose-abequose → CoA + Undecaprenyl diphosphate galactose-rhamnose-mannose-abequose-acetyl  (cytosol)

103. Glucose-1-phosphate thymidylyltransferase (G1PTT), EC 2.7.7.24
   DTTP + D-Glucose 1-phosphate + H+ → DTDPglucose + Diphosphate  (cytosol)
   Genes: WP_044637576.1

104. DTDPglucose 4,6-dehydratase (TDPGDH), EC 4.2.1.46
   DTDPglucose → DTDP-4-dehydro-6-deoxy-D-glucose + H2O  (cytosol)
   Genes: WP_044637577.1

105. DTDP-4-dehydrorhamnose 3,5-epimerase (TDPDRE), EC 5.1.3.13
   DTDP-4-dehydro-6-deoxy-D-glucose → DTDP-4-dehydro-6-deoxy-L-mannose  (cytosol)
   Genes: WP_044637575.1

106. DTDP-4-dehydrorhamnose reductase (TDPDRR), EC 1.1.1.133
   DTDP-4-dehydro-6-deoxy-L-mannose + H+ + NADPH → DTDP-L-rhamnose + NADP+  (cytosol)
   Genes: WP_044637574.1

107. Rhamnosyl transferase (UDCPRT)
   DTDP-L-rhamnose + Undecaprenyl diphosphate galactose → DTDP + H+ + Undecaprenyl diphosphate galactose-rhamnose  (cytosol)

108. Mannosyl transferase (UDCPMT)
   GDP-D-mannose + Undecaprenyl diphosphate galactose-rhamnose → GDP + H+ + Undecaprenyl diphosphate galactose-rhamnose-mannose  (cytosol)

109. UTP-glucose-1-phosphate uridylyltransferase (irreversible) (GALUi), EC 2.7.7.9
   D-Glucose 1-phosphate + H+ + UTP → Diphosphate + UDPglucose  (cytosol)
   Genes: WP_044637537.1

110. UDPglucose 6-dehydrogenase (UDPGD), EC 1.1.1.22
   H2O + 2 NAD+ + UDPglucose → 3 H+ + 2 NADH + UDP-D-glucuronate  (cytosol)
   Genes: WP_044637564.1

111. Glutamine-fructose-6-phosphate transaminase (GF6PTA), EC 2.6.1.16
   D-Fructose 6-phosphate + L-Glutamine → D-Glucosamine 6-phosphate + L-Glutamate  (cytosol)
   Genes: WP_044637414.1

112. Phosphoglucosamine mutase (PGAMT), EC 5.4.2.10
   D-Glucosamine 1-phosphate ⇌ D-Glucosamine 6-phosphate  (cytosol)

113. Glutamate racemase (GLUR), EC 5.1.1.3
   D-Glutamate ⇌ L-Glutamate  (cytosol)
   Genes: WP_044637894.1

114. Undecaprenyl-diphosphatase (UDCPDP)
   H2O + Undecaprenyl diphosphate → H+ + Phosphate + Undecaprenyl phosphate  (cytosol)
   Genes: WP_044637329.1

115. Undecaprenol-phosphate galactosephosphotransferase (UDCPGT)
   2 H+ + Undecaprenyl phosphate + UDPgalactose → UMP + Undecaprenyl diphosphate galactose  (cytosol)

116. Undecaprenyl-diphosphatase (periplasm) (UDCPDPex)
   H2O + Undecaprenyl diphosphate → H+ + Phosphate + Undecaprenyl phosphate  (extracellular space)
   Genes: WP_044637329.1

117. GDP-mannose phyrophosphatase (GDPMNP), EC 3.6.1.21
   GDP-D-mannose + H2O → GMP + 2 H+ + D-Mannose 1-phosphate  (cytosol)
   Genes: WP_044639116.1

118. Mannose-1-phosphate guanylyltransferase (GDP) (MAN1PT2), EC 2.7.7.22
   GDP + H+ + D-Mannose 1-phosphate → GDP-D-mannose + Phosphate  (cytosol)
   Genes: WP_044637182.1

Genes: WP_044638706.1, WP_044638980.1, WP_044639166.1, WP_044637747.1, WP_044637778.1, WP_044637101.1, WP_044638753.1, WP_044639273.1, WP_044639033.1, WP_044637249.1, WP_044638206.1, WP_044637537.1, WP_044637576.1, WP_044639116.1, WP_044637414.1, WP_044637894.1, WP_044637182.1, WP_044636964.1, WP_044637575.1, WP_044637574.1, WP_044637577.1, WP_044636965.1, WP_044638608.1, WP_044636961.1, WP_044636963.1, WP_044636960.1, WP_044638385.1, WP_044637329.1, WP_044637564.1, WP_044637191.1